7-cyano-7-deazaguanine biosynthesis in Streptomyces scabichelini

Class: Purine metabolism. Proteins placed by automatic annotation (unreviewed entries).

Member: 6-carboxytetrahydropterin synthase (EC 4.1.2.50). Genes: G5C60_01155 (A0A6G4UXB0)
  7,8-dihydroneopterin 3'-triphosphate + H2O = 6-carboxy-5,6,7,8-tetrahydropterin + triphosphate + acetaldehyde + 2 H(+) [RHEA:27966]
